Pathway: Amino sugar and nucleotide sugar metabolism - Acinetobacter seifertii
KEGG pathway asei00520
Organism: Acinetobacter seifertii (Prokaryotes > Bacteria > other Gammaproteobacteria > Acinetobacter)
The steps and any description are KEGG's general ones. This genome's genes are matched to them by orthology.
Class: Metabolism > Glycan biosynthesis and metabolism

## UDP-MurNAc biosynthesis, Fru-6P => UDP-MurNAc (module M00995, complete in this genome)
1. D-Fructose 6-phosphate => D-Glucosamine 6-phosphate. L-Glutamine + D-Fructose 6-phosphate <=> L-Glutamate + D-Glucosamine 6-phosphate (R00768, EC 2.6.1.16). Catalysed by glutamine---fructose-6-phosphate transaminase (isomerizing): glmS (I8T81_00440).
2. D-Glucosamine 6-phosphate <=> alpha-D-Glucosamine 1-phosphate. alpha-D-Glucosamine 1-phosphate <=> D-Glucosamine 6-phosphate (R02060, EC 5.4.2.10). Catalysed by phosphoglucosamine mutase: glmM (I8T81_00915).
3. alpha-D-Glucosamine 1-phosphate => N-Acetyl-alpha-D-glucosamine 1-phosphate. Acetyl-CoA + alpha-D-Glucosamine 1-phosphate <=> CoA + N-Acetyl-alpha-D-glucosamine 1-phosphate (R05332, EC 2.3.1.157). Catalysed by bifunctional UDP-N-acetylglucosamine pyrophosphorylase / glucosamine-1-phosphate N-acetyltransferase: glmU (I8T81_00445).
4. N-Acetyl-alpha-D-glucosamine 1-phosphate => UDP-N-acetyl-alpha-D-glucosamine. UTP + N-Acetyl-alpha-D-glucosamine 1-phosphate <=> Diphosphate + UDP-N-acetyl-alpha-D-glucosamine (R00416, EC 2.7.7.23). Catalysed by bifunctional UDP-N-acetylglucosamine pyrophosphorylase / glucosamine-1-phosphate N-acetyltransferase: glmU.
5. UDP-N-acetyl-alpha-D-glucosamine => UDP-N-acetyl-3-(1-carboxyvinyl)-D-glucosamine. Phosphoenolpyruvate + UDP-N-acetyl-alpha-D-glucosamine <=> UDP-N-acetyl-3-(1-carboxyvinyl)-D-glucosamine + Orthophosphate (R00660, EC 2.5.1.7). Catalysed by UDP-N-acetylglucosamine 1-carboxyvinyltransferase: murA (I8T81_15675).
6. UDP-N-acetyl-3-(1-carboxyvinyl)-D-glucosamine => UDP-N-acetylmuramate. UDP-N-acetylmuramate + NAD+ <=> UDP-N-acetyl-3-(1-carboxyvinyl)-D-glucosamine + NADH + H+ (R03191, EC 1.3.1.98). Catalysed by UDP-N-acetylmuramate dehydrogenase: murB (I8T81_07570). Alternatively: UDP-N-acetylmuramate + NADP+ <=> UDP-N-acetyl-3-(1-carboxyvinyl)-D-glucosamine + NADPH + H+ (R03192, EC 1.3.1.98). Catalysed by UDP-N-acetylmuramate dehydrogenase: murB.

## UDP-MurNAc biosynthesis, anhMurNAc => UDP-MurNAc (module M00996, complete in this genome)
1. 1,6-Anhydro-N-acetyl-beta-muramate => N-Acetylmuramic acid 6-phosphate. ATP + 1,6-Anhydro-N-acetyl-beta-muramate + H2O <=> ADP + N-Acetylmuramic acid 6-phosphate (R12755, EC 2.7.1.170). Catalysed by anhydro-N-acetylmuramic acid kinase: I8T81_00065.
2. N-Acetylmuramic acid 6-phosphate => N-Acetylmuramate. N-Acetylmuramic acid 6-phosphate + H2O <=> N-Acetylmuramate + Orthophosphate (R11785, EC 3.1.3.105). Catalysed by N-acetyl-D-muramate 6-phosphate phosphatase: I8T81_18580.
3. N-Acetylmuramate => N-Acetylmuramic acid alpha-1-phosphate. N-Acetylmuramate + ATP <=> N-Acetylmuramic acid alpha-1-phosphate + ADP (R11024, EC 2.7.1.221). Catalysed by N-acetylmuramate 1-kinase: I8T81_10795.
4. N-Acetylmuramic acid alpha-1-phosphate => UDP-N-acetylmuramate. N-Acetylmuramic acid alpha-1-phosphate + UTP <=> UDP-N-acetylmuramate + Diphosphate (R11025, EC 2.7.7.99). Catalysed by N-acetyl-alpha-D-muramate 1-phosphate uridylyltransferase: I8T81_10790.

## UDP-Glc biosynthesis, Glc => UDP-Glc (module M00549, partly present)
1. alpha-D-Glucose => alpha-D-Glucose 6-phosphate. Reaction R01786 or R02189. No gene is listed for this step.
2. alpha-D-Glucose 6-phosphate <=> D-Glucose 1-phosphate. D-Glucose 1-phosphate <=> alpha-D-Glucose 6-phosphate (R00959, EC 5.4.2.2). Catalysed by phosphomannomutase / phosphoglucomutase: I8T81_14600.
3. D-Glucose 1-phosphate <=> UDP-glucose. UTP + D-Glucose 1-phosphate <=> Diphosphate + UDP-glucose (R00289, EC 2.7.7.9). Catalysed by UTP--glucose-1-phosphate uridylyltransferase: galU (I8T81_18415).

## Further reactions
- UDP-glucose => UDP-glucuronate. UDP-glucose + H2O + 2 NAD+ <=> UDP-glucuronate + 2 NADH + 2 H+ (R00286, EC 1.1.1.22). Catalysed by UDPglucose 6-dehydrogenase: I8T81_18410.
- D-Mannose 6-phosphate <=> D-Mannose 1-phosphate (R01818, EC 5.4.2.8). Catalysed by phosphomannomutase: I8T81_18395; phosphomannomutase / phosphoglucomutase: I8T81_14600.
- UDP-glucose <=> UDP-alpha-D-galactose (R00291, EC 5.1.3.2). Catalysed by UDP-glucose 4-epimerase: galE (I8T81_07765).
- UDP-N-acetyl-alpha-D-glucosamine <=> UDP-N-acetyl-D-mannosamine (R00420, EC 5.1.3.14). Catalysed by UDP-N-acetylglucosamine 2-epimerase (non-hydrolysing): wecB (I8T81_05120), wecB (I8T81_18460).
- N-Acetyl-D-glucosamine => N-Acetyl-alpha-D-glucosamine 1-phosphate. N-Acetyl-D-glucosamine + ATP <=> N-Acetyl-alpha-D-glucosamine 1-phosphate + ADP (R08968, EC 2.7.1.162, 2.7.1.-). Catalysed by N-acetylmuramate 1-kinase: I8T81_10795.
- Chitobiose => N-Acetyl-D-glucosamine. Chitobiose + H2O <=> 2 N-Acetyl-D-glucosamine (R00022, EC 3.2.1.52). Catalysed by beta-N-acetylhexosaminidase: nagZ (I8T81_16260).
- alpha-D-Glucose 6-phosphate <=> beta-D-Fructose 6-phosphate (R02740, EC 5.3.1.9). Catalysed by glucose-6-phosphate isomerase: pgi (I8T81_18405).
- alpha-D-Glucose 6-phosphate <=> D-Fructose 6-phosphate (R13199, EC 5.3.1.9). Catalysed by glucose-6-phosphate isomerase: pgi.
- D-Glucose 1-phosphate => dTDP-glucose. dTTP + D-Glucose 1-phosphate <=> Diphosphate + dTDP-glucose (R02328, EC 2.7.7.24). Catalysed by glucose-1-phosphate thymidylyltransferase: rfbA (I8T81_18475).

## Modules complete in this genome
- UDP-GlcNAc biosynthesis, prokaryotes, Fru-6P => UDP-GlcNAc (M00909)
- UDP-MurNAc biosynthesis, Fru-6P => UDP-MurNAc (M00995)
- UDP-MurNAc biosynthesis, anhMurNAc => UDP-MurNAc (M00996)
